Organism: Anser cygnoides. Proteins placed by automatic annotation (unreviewed entries).

Member: ribonucleoside-diphosphate reductase (EC 1.17.4.1). Genes: ENSACDG00005008942.1 (A0A8B9DU01)
  a 2'-deoxyribonucleoside 5'-diphosphate + [thioredoxin]-disulfide + H2O = a ribonucleoside 5'-diphosphate + [thioredoxin]-dithiol [RHEA:23252]

Pathway: DNA replication (genetic information processing) in Anser cygnoides.
